Organism: Candidatus Methylacidithermus pantelleriae. Proteins placed by automatic annotation (unreviewed entries).

Sub-pathway: agmatine from L-arginine
Step 1 of 1: arginine decarboxylase (EC 4.1.1.19). Genes: speA (MPNT_450001, A0A8J2BNI9)
  L-arginine + H(+) = agmatine + CO2 [RHEA:17641]

Pathway: agmatine biosynthesis (amine and polyamine biosynthesis) in Candidatus Methylacidithermus pantelleriae.
